Leptin-insulin signaling overlap
Organism: Rattus norvegicus. WikiPathways WP3935.
This pathway was inferred from Mus musculus pathway "Leptin Insulin Overlap", WP578 revision, with a 95.0% conversion rate.
Classified as: insulin signaling pathway; leptin system pathway

Overlap of cellular insulin and leptin signaling.

Proteins on this pathway have targeted assays available via the CPTAC Assay Portal.

Steps of the pathway (the order is not curated; it follows the arrows of the diagram):
1. PIP2 -> PIP3
2. PIP3 -> Pdpk1
3. Pdpk1 -> Akt1
4. Pdpk1 -> Dgkz
5. (Socs3, Socs2, Socs1) -| (Stat3, Jak2)
6. (Stat3, Jak2) -> Stat3
7. Jak2 -> Jak2
8. (Pik3r3, Pik3cg) -> Pik3cg

Also drawn, without a connecting line: Ins2; Lep; Insr; Lepr; Irs1; Irs2; Irs3; IRS4; Pik3cg; Pik3r3

Gene products (18): Jak2, Pdpk1, Lepr, Socs3, Stat3, Pik3r3, Akt1, Socs2, Pik3cg, Insr, Socs1, Ins2, Dgkz, Lep, Irs1, Irs2, Irs3, Irs4

Small molecules: PIP2, PIP3

Diagram labels: IRS; PI3K
References:
- Banks AS et al. (2000) Activation of downstream signals by the long form of the leptin receptor. J Biol Chem. PMID 10799542